Transport in Rothia nasimurium PT 32
Subsystem of EMBL GEMs Rothia nasimurium PT 32, a genome-scale metabolic model of Rothia nasimurium PT 32. It holds 81 reactions and 69 genes.
The model file names no subsystems; reactions are grouped by the subsystem or pathway that their identifiers have in BiGG, VMH, KEGG or MetaCyc, so a group may be only a fragment of its pathway.

- H+ [extracellular space] + 2-Phosphoglycolate [extracellular space] <=> 2-Phosphoglycolate [cytosol] + H+ [cytosol]. 2 Phosphoglycolate transport inout via proton symport, no gene assigned.
- 3'-AMP [extracellular space] + H+ [extracellular space] <=> H+ [cytosol] + 3'-AMP [cytosol]. 3  AMP transport inout via proton symport, no gene assigned.
- 3'-cmp [extracellular space] + H+ [extracellular space] <=> H+ [cytosol] + 3'-cmp [cytosol]. 3  CMP transport in via proton symport, no gene assigned.
- 3'-GMP [extracellular space] + H+ [extracellular space] <=> H+ [cytosol] + 3'-GMP [cytosol]. Guanosine 3  phsophate transport inout via proton symport, no gene assigned.
- 3'-UMP [extracellular space] + H+ [extracellular space] <=> H+ [cytosol] + 3'-UMP [cytosol]. 3  UMP transport in via proton symport, no gene assigned.
- 4-Hydroxy-L-threonine [extracellular space] <=> 4-Hydroxy-L-threonine [periplasm]. 4-hydroxy-L-threonine transport, no gene assigned.
- L Arabinitol [extracellular space] <=> L Arabinitol [cytosol]. L arabinitol transport via passive diffusion, no gene assigned.
- 4-Aminobenzoate [extracellular space] <=> 4-Aminobenzoate [cytosol]. 4 aminobenzoate extracellular to cytosol, no gene assigned.
- Acetyl-cystine-bimane [cytosol] <=> Acetyl-cystine-bimane [extracellular space]. ACYSBMNt, no gene assigned.
- Putrescine [cytosol] + Agmatine [periplasm] <=> Agmatine [cytosol] + Putrescine [periplasm]. Agmatine/putrescine antiporter (periplasm), encoded by WP_083090955.1 or WP_083090969.1.
- L-Arabinose [extracellular space] + H+ [extracellular space] <=> L-Arabinose [cytosol] + H+ [cytosol]. L-arabinose transport via proton symport, encoded by WP_083092497.1 or WP_083092965.1.
- L-Asparagine [extracellular space] + H+ [extracellular space] <=> L-Asparagine [cytosol] + H+ [cytosol]. L asparagine reversible transport via proton symport, encoded by WP_083091262.1.
- Beta-Alanine [extracellular space] + H+ [extracellular space] => Beta-Alanine [cytosol] + H+ [cytosol]. Beta Alanine transport in via proton symport, encoded by WP_083090573.1.
- Bimane [cytosol] <=> Bimane [extracellular space]. BMNt, no gene assigned.
- ATP [cytosol] + Cadmium [cytosol] + H2O [cytosol] => ADP [cytosol] + H+ [cytosol] + Phosphate [cytosol] + Cadmium [extracellular space]. Cadmium transport out via ABC system (EC 3.6.3.46), encoded by WP_083090617.1 or WP_083092136.1.
- Cadmium [cytosol] + H+ [extracellular space] + Potassium [extracellular space] => H+ [cytosol] + Potassium [cytosol] + Cadmium [extracellular space]. Cadminum transport out via antiport, encoded by WP_083090638.1.
- ATP [cytosol] + H2O [cytosol] + Choline [extracellular space] => ADP [cytosol] + Choline [cytosol] + H+ [cytosol] + Phosphate [cytosol]. Choline transport via ABC system, encoded by WP_083091150.1 and WP_083091151.1 and WP_083091152.1 and WP_083091153.1.
- ATP [cytosol] + H2O [cytosol] + L-Carnitine [extracellular space] => ADP [cytosol] + L-Carnitine [cytosol] + H+ [cytosol] + Phosphate [cytosol]. L-carnitine transport via ABC system, encoded by WP_083091150.1 and WP_083091151.1 and WP_083091152.1 and WP_083091153.1.
- Cys-Gly [extracellular space] + H+ [extracellular space] => Cys-Gly [cytosol] + H+ [cytosol]. Cys Gly transport in via symport, no gene assigned.
- H+ [extracellular space] + Diacetyl [cytosol] => H+ [cytosol] + Diacetyl [extracellular space]. Diacetyl transport out via proton antiport, no gene assigned.
- D-Alanine [extracellular space] + H+ [extracellular space] <=> D-Alanine [cytosol] + H+ [cytosol]. D-alanine transport via proton symport, encoded by WP_083090498.1 or WP_083090500.1 or WP_083090955.1 or WP_083091656.1 or WP_083092355.1.
- H+ [extracellular space] + Dextrin [extracellular space] => H+ [cytosol] + Dextrin [cytosol]. Dextrin transport in via proton symport, no gene assigned.
- H+ [extracellular space] + D-Serine [extracellular space] <=> H+ [cytosol] + D-Serine [cytosol]. D-serine transport via proton symport, encoded by WP_083090498.1 or WP_083090500.1 or WP_083090955.1.
- Ethanolamine [extracellular space] + H+ [extracellular space] => Ethanolamine [cytosol] + H+ [cytosol]. Ethanolamine transport inout via proton symport, encoded by WP_083091882.1.
- ATP [cytosol] + H2O [cytosol] + Fe2+ [extracellular space] => ADP [cytosol] + Fe2+ [cytosol] + H+ [cytosol] + Phosphate [cytosol]. Iron (II) transport via ABC system, encoded by WP_083091174.1 or (WP_083090667.1 and WP_083092919.1).
- ATP [cytosol] + H2O [cytosol] + Fe3+ [extracellular space] => ADP [cytosol] + Fe3+ [cytosol] + H+ [cytosol] + Phosphate [cytosol]. Iron (III) transport via ABC system (EC 3.6.3.30), encoded by WP_083090667.1 and WP_083092919.1.
- H+ [extracellular space] + Folate [extracellular space] <=> H+ [cytosol] + Folate [cytosol]. Folate transport via proton simport, no gene assigned.
- Phosphoenolpyruvate [cytosol] + D-Fructose [extracellular space] => D-Fructose 1-phosphate [cytosol] + Pyruvate [cytosol]. D-fructose transport via PEP:Pyr PTS, encoded by WP_083092065.1.
- Fumarate [extracellular space] + H+ [extracellular space] <=> Fumarate [cytosol] + H+ [cytosol]. Fumarate reversible transport via symport, encoded by WP_083092335.1.
- D-Galactose [extracellular space] + H+ [extracellular space] => D-Galactose [cytosol] + H+ [cytosol]. D galactose transport in via proton symport, encoded by WP_083092965.1.
- Phosphoenolpyruvate [cytosol] + D-Glucosamine [extracellular space] => D-Glucosamine 6-phosphate [cytosol] + Pyruvate [cytosol]. D-glucosamine transport via PEP:Pyr PTS, encoded by WP_068169273.1 and WP_083090925.1 and WP_083090926.1 and WP_083090927.1 and WP_083092064.1.
- Phosphoenolpyruvate [cytosol] + D-Glucose [extracellular space] => D-Glucose 6-phosphate [cytosol] + Pyruvate [cytosol]. D-glucose transport via PEP:Pyr PTS, encoded by WP_068169273.1 and WP_083090925.1 and WP_083090926.1 and WP_083090927.1 and WP_083092064.1.
- D-Glucuronate [extracellular space] + H+ [extracellular space] <=> D-Glucuronate [cytosol] + H+ [cytosol]. D-glucuronate transport via proton symport, reversible, no gene assigned.
- ATP [cytosol] + H2O [cytosol] + L-Glutamate [extracellular space] => ADP [cytosol] + L-Glutamate [cytosol] + H+ [cytosol] + Phosphate [cytosol]. L-glutamate transport via ABC system (EC 3.6.3.21), encoded by WP_083090798.1 and WP_083090799.1.
- ATP [cytosol] + H2O [cytosol] + Glycine betaine [extracellular space] => ADP [cytosol] + Glycine betaine [cytosol] + H+ [cytosol] + Phosphate [cytosol]. Glycine betaine transport via ABC system, encoded by WP_083091150.1 and WP_083091151.1 and WP_083091152.1 and WP_083091153.1.
- Glycine betaine [extracellular space] + H+ [extracellular space] <=> Glycine betaine [cytosol] + H+ [cytosol]. Glycine betaine transport via proton symport, reversible, encoded by WP_083092974.1 or WP_083093908.1.
- ATP [cytosol] + H2O [cytosol] + Glycerol 3-phosphate [extracellular space] => ADP [cytosol] + Glycerol 3-phosphate [cytosol] + H+ [cytosol] + Phosphate [cytosol]. Sn-Glycerol 3-phosphate transport via ABC system (EC 3.6.3.20), encoded by WP_083092483.1 and WP_083092590.1 and WP_083092592.1 and WP_083092595.1.
- Glycerol [extracellular space] => Glycerol [cytosol]. Glycerol transport via uniport (facilitated diffusion), encoded by WP_083090915.1.
- H+ [periplasm] + Hexadecanoate (n-C16:0) [periplasm] => H+ [cytosol] + Hexadecanoate (n-C16:0) [cytosol]. Hexadecanoate transport via proton symport, encoded by WP_083090570.1.
- ATP [cytosol] + H2O [cytosol] + Hexanesulfonate [extracellular space] => ADP [cytosol] + H+ [cytosol] + Phosphate [cytosol] + Hexanesulfonate [cytosol]. Hexanesulfonate transport via ABC system, no gene assigned.
- H+ [extracellular space] + L-Histidine [extracellular space] <=> H+ [cytosol] + L-Histidine [cytosol]. L histidine reversible transport via proton symport, encoded by WP_083090969.1 or WP_083091989.1.
- H+ [extracellular space] + Hydroquinone [extracellular space] <=> H+ [cytosol] + Hydroquinone [cytosol]. Hydroquinone transport inout via proton symport, no gene assigned.
- H+ [extracellular space] + L-Isoleucine [extracellular space] <=> H+ [cytosol] + L-Isoleucine [cytosol]. L isoleucine reversible transport via proton symport, encoded by WP_083090662.1 and WP_083090663.1.
- H+ [extracellular space] + Myo-Inositol [extracellular space] <=> H+ [cytosol] + Myo-Inositol [cytosol]. Inositol transport in via proton symport, encoded by WP_083092437.1.
- ATP [cytosol] + H2O [cytosol] + Lactose [extracellular space] => ADP [cytosol] + H+ [cytosol] + Lactose [cytosol] + Phosphate [cytosol]. Lactose transport via ABC system (import), encoded by WP_083092477.1 and WP_083092478.1 and WP_083092481.1.
- H+ [extracellular space] + L-Leucine [extracellular space] <=> H+ [cytosol] + L-Leucine [cytosol]. L leucine reversible transport via proton symport, encoded by WP_083090662.1 and WP_083090663.1.
- L-Lysine [cytosol] + H+ [extracellular space] => H+ [cytosol] + L-Lysine [extracellular space]. L lysine transport out via proton antiport reversible, encoded by WP_083092284.1.
- H+ [extracellular space] + L-Malate [extracellular space] <=> H+ [cytosol] + L-Malate [cytosol]. L malate reversible transport via proton symport, encoded by WP_083092335.1.
- ATP [cytosol] + H2O [cytosol] + Maltoheptaose [extracellular space] => ADP [cytosol] + H+ [cytosol] + Maltoheptaose [cytosol] + Phosphate [cytosol]. MALTHPabc, no gene assigned.
- Phosphoenolpyruvate [cytosol] + D-Mannose [extracellular space] => D-Mannose 6-phosphate [cytosol] + Pyruvate [cytosol]. D-mannose transport via PEP:Pyr PTS, encoded by WP_068169273.1 and WP_083090925.1 and WP_083090926.1 and WP_083090927.1 and WP_083092064.1.
- ATP [cytosol] + H2O [cytosol] + L-Methionine [extracellular space] => ADP [cytosol] + H+ [cytosol] + L-Methionine [cytosol] + Phosphate [cytosol]. L-methionine transport via ABC system, encoded by WP_083092085.1 and WP_083092238.1 and WP_083092240.1.
- Magnesium [extracellular space] => Magnesium [cytosol]. Magnesium transport in/out via permease (no H+), encoded by WP_083092584.1 or WP_083093841.1.
- Phosphoenolpyruvate [cytosol] + D-Mannitol [extracellular space] => D-Mannitol 1-phosphate [cytosol] + Pyruvate [cytosol]. Mannitol transport via PEP:Pyr PTS, encoded by WP_068169273.1 and WP_083090746.1 and WP_083092064.1.
- H+ [extracellular space] + Mn2+ [extracellular space] => H+ [cytosol] + Mn2+ [cytosol]. Manganese transport in via proton symport, encoded by WP_083090815.1.
- Sodium [cytosol] + 2 H+ [extracellular space] => 2 H+ [cytosol] + Sodium [extracellular space]. Sodium proton antiporter (H:NA is 2), encoded by WP_083091621.1 or WP_083092360.1.
- H+ [periplasm] + Undecaprenyl diphosphate galactose-rhamnose-mannose-abequose-acetyl [cytosol] => H+ [cytosol] + Undecaprenyl diphosphate galactose-rhamnose-mannose-abequose-acetyl [periplasm]. O-antigen unit (O5) translocase, no gene assigned.
- Undecaprenyl diphosphate galactose-rhamnose-mannose-abequose-acetyl [periplasm] => Undecaprenyl diphosphate galactose-rhamnose-mannose-abequose-acetyl [extracellular space]. O-antigen unit (O5) translocase, no gene assigned.
- H+ [periplasm] + Octadecanoate (n-C18:0) [periplasm] => H+ [cytosol] + Octadecanoate (n-C18:0) [cytosol]. Octadecanoate transport via proton symport, no gene assigned.
- H+ [periplasm] + Octadecenoate (n-C18:1) [periplasm] => H+ [cytosol] + Octadecenoate (n-C18:1) [cytosol]. Octadecenoate transport via proton symport, no gene assigned.
- H+ [extracellular space] + L-Phenylalanine [extracellular space] <=> H+ [cytosol] + L-Phenylalanine [cytosol]. L phenylalanine reversible transport via proton symport, encoded by WP_083090955.1 or WP_083090969.1.
- ATP [cytosol] + H2O [cytosol] + Phosphate [extracellular space] => ADP [cytosol] + H+ [cytosol] + 2 Phosphate [cytosol]. Phosphate transport via ABC system (EC 3.6.3.27), encoded by WP_083092144.1.
- ATP [cytosol] + H2O [cytosol] + L-Proline [extracellular space] => ADP [cytosol] + H+ [cytosol] + Phosphate [cytosol] + L-Proline [cytosol]. L-proline transport via ABC system, encoded by WP_083091150.1 and WP_083091151.1 and WP_083091152.1 and WP_083091153.1.
- N Ribosylnicotinamide C11H15N2O5 [extracellular space] => N Ribosylnicotinamide C11H15N2O5 [periplasm]. Nicotinamide riboside transport into periplasm, no gene assigned.
- N Ribosylnicotinamide C11H15N2O5 [periplasm] => N Ribosylnicotinamide C11H15N2O5 [cytosol]. Nicotinamide riboside transport, encoded by WP_083090960.1 or WP_083093078.1.
- H+ [extracellular space] + L-Serine [extracellular space] <=> H+ [cytosol] + L-Serine [cytosol]. L serine reversible transport via proton symport, encoded by WP_083090498.1 or WP_083090955.1.
- H+ [extracellular space] + Shikimate [extracellular space] <=> H+ [cytosol] + Shikimate [cytosol]. SKMt2, encoded by WP_083091928.1.
- ATP [cytosol] + H2O [cytosol] + Spermidine [extracellular space] => ADP [cytosol] + H+ [cytosol] + Phosphate [cytosol] + Spermidine [cytosol]. Spermidine transport via ABC system (EC 3.6.3.31), no gene assigned.
- Phosphoenolpyruvate [cytosol] + Sucrose [extracellular space] => Pyruvate [cytosol] + Sucrose 6-phosphate [cytosol]. Sucrose transport via PEP:Pyr PTS, encoded by WP_083090856.1.
- H+ [extracellular space] + L-Threonine [extracellular space] <=> H+ [cytosol] + L-Threonine [cytosol]. L threonine reversible transport via proton symport, encoded by WP_083092062.1.
- H+ [extracellular space] + L-Tryptophan [extracellular space] <=> H+ [cytosol] + L-Tryptophan [cytosol]. L tryptophan reversible transport via proton symport, encoded by WP_083090969.1.
- H+ [extracellular space] + L-Tyrosine [extracellular space] <=> H+ [cytosol] + L-Tyrosine [cytosol]. L tyrosine reversible transport via proton symport, encoded by WP_083090955.1 or WP_083090969.1.
- H+ [extracellular space] + Uracil [extracellular space] => H+ [cytosol] + Uracil [cytosol]. Uracil transport in via proton symport, encoded by WP_083090596.1.
- H+ [extracellular space] + L-Valine [extracellular space] <=> H+ [cytosol] + L-Valine [cytosol]. L valine reversible transport via proton symport, encoded by WP_083090662.1 and WP_083090663.1.
- ATP [cytosol] + H2O [cytosol] + Co2+ [extracellular space] => ADP [cytosol] + Co2+ [cytosol] + H+ [cytosol] + Phosphate [cytosol]. Cobalt transport via ABC system, encoded by WP_083090515.1 and WP_083090572.1.
- Co2+ [cytosol] <=> Co2+ [extracellular space]. Cobalt (Co+2) transport via diffusion (extracellular to cytoplasm), encoded by WP_083092584.1.
- ATP [cytosol] + H2O [cytosol] + Cu2+ [extracellular space] => ADP [cytosol] + Cu2+ [cytosol] + H+ [cytosol] + Phosphate [cytosol]. Copper transport via ABC system (EC 3.6.3.4), encoded by WP_083090656.1.
- ATP [cytosol] + Cu2+ [cytosol] + H2O [cytosol] => ADP [cytosol] + H+ [cytosol] + Phosphate [cytosol] + Cu2+ [extracellular space]. Copper export via ATPase (EC 3.6.3.4), encoded by WP_083090529.1 or WP_083090618.1 or WP_083090656.1 or WP_083092134.1.
- H+ [extracellular space] + Nitrite [extracellular space] <=> H+ [cytosol] + Nitrite [cytosol]. Nitrite transport in via proton symport, reversible, no gene assigned.
- Nitrite [cytosol] + Nitrate [extracellular space] => Nitrate [cytosol] + Nitrite [extracellular space]. Nitrate transport in via nitrite antiport, encoded by WP_083090872.1.
- Zinc [cytosol] + H+ [extracellular space] + Potassium [extracellular space] => H+ [cytosol] + Potassium [cytosol] + Zinc [extracellular space]. Zinc transport out via antiport, encoded by WP_083090638.1.
- ATP [cytosol] + H2O [cytosol] + Zinc [extracellular space] => ADP [cytosol] + H+ [cytosol] + Phosphate [cytosol] + Zinc [cytosol]. Zinc transport via ABC system (EC 3.6.3.5), no gene assigned.